# RNA biosynthesis > RNA polymerase II-dependent transcription > transcription initiation > TFIIe basal transcription factor heterodimer > subunit beta

Organism: Avicennia marina
Source: MapMan bin assignment (PLAZA 5.0)

Genes assigned to this bin (3):
- MSTRG.24318
- MSTRG.25587
- MSTRG.12004

Identifier: 15.3.3.3.2
Parent bin: RNA biosynthesis > RNA polymerase II-dependent transcription > transcription initiation > TFIIe basal transcription factor heterodimer
